MapMan bin: RNA processing > RNA modification > tRNA methylation > tRNA cytidine-methyltransferase (TRM140)
Species: Solanum lycopersicum
Database: MapMan bin assignment (PLAZA 5.0)
Identifier: 16.5.7.13
Parent bin: RNA processing > RNA modification > tRNA methylation

Genes assigned to this bin (2):
- Solyc03g121870.3
- LOC101252206 (uncharacterized LOC101252206)
